Organism: Boechera stricta
Source: BstrictaCyc enzyme list, placed on PMN pathways by enzyme name (computationally predicted pathway/genome database)

Steps:
1. 3-methyl-2-oxobutanoate + a [BCAA dehydrogenase E2 protein] N6-lipoyl-L-lysine + H+ => an [apo BCAA dehydrogenase E2 protein] N6-S-[2-methylpropanoyl]dihydrolipoyl-L-lysine + CO2 (EC 1.2.4.4)
   enzyme: 3-methyl-2-oxobutanoate dehydrogenase, encoded by Bostr.25570s0019, Bostr.15654s0030, Bostr.13129s0065, Bostr.26833s0300, Bostr.17721s0001
   follows step 3
2. an [apo BCAA dehydrogenase E2 protein] N6-S-[2-methylpropanoyl]dihydrolipoyl-L-lysine + coenzyme A => isobutanoyl-CoA + an [apo BCAA dehydrogenase E2 protein] N6-dihydrolipoyl-L-lysine (EC 2.3.1.168)
   enzyme: dihydrolipoyllysine-residue (2-methylpropanoyl)transferase, encoded by Bostr.22252s0352
3. an [apo BCAA dehydrogenase E2 protein] N6-dihydrolipoyl-L-lysine + NAD+ <=> a [BCAA dehydrogenase E2 protein] N6-lipoyl-L-lysine + NADH + H+ (EC 1.8.1.4)
   enzyme: dihydrolipoamide dehydrogenase, encoded by Bostr.19424s0939, Bostr.30275s0061, Bostr.15654s0030, Bostr.19424s0973

Genes (9): Bostr.25570s0019, Bostr.15654s0030, Bostr.13129s0065, Bostr.26833s0300, Bostr.17721s0001, Bostr.22252s0352, Bostr.19424s0939, Bostr.30275s0061, Bostr.19424s0973

This is the pathway 2-oxoisovalerate decarboxylation to isobutanoyl-CoA

Identifier: PWY-5046
Synonyms: branched-chain α-keto acid dehydrogenase system; branched-chain α-keto acid dehydrogenase complex; branched-chain 2-oxo acid dehydrogenase complex; branched-chain 2-oxo acid dehydrogenase system
Pathway class: Respiration
Evidence in the reference record: computational

Summary (from the reference record of this pathway):
General information: Branched-chain α-keto acid dehydrogenase, also known as BCKDH, is a mitochondrial multienzyme complex that catalyzes the oxidative decarboxylation of branched-chain α-keto acids, which are the result of the deamination of branched-chain amino acids, such as L-leucine, L-isoleucine and L-valine (see superpathway of leucine, valine, and isoleucine biosynthesis). BCKDH is composed of three catalytic units: (i) a branched-chain α-keto acid decarboxylase, also refered to as E1 subunit (EC 1.2.4.4). This subunit is itself composed of two types of subunits: E1α and E1β; (ii) a dihydrolipoyl transacylase, E2 (EC 2.3.1.168), which was shown to form a 24-mer core with octagonal symmetry [PMID 10933498]; and (iii) a dihydrolipoyl dehydrogenase E3 (EC 1.8.1.4).
